Proline degradation in Marinagarivorans cellulosilyticus GE09

Genome GCF_021655555.1 (Gammaproteobacteria); 1 of 2 orthologous groups present.

- AdhE, Succinate-semialdehyde dehydrogenase (COG1012; EC 1.2.1.16): MARGE09_RS00635 (WP_236985432.1, 456 aa), MARGE09_RS06225 (WP_236986482.1, 453 aa)
  (1) succinate semialdehyde + NADP(+) + H2O = succinate + NADPH + 2 H(+). (2) succinate semialdehyde + NAD(+) + H2O = succinate + NADH + 2 H(+)
Not found in this genome: PutA (COG0506)
